Pathway: Riboflavin metabolism - Arcobacter iocasae
KEGG pathway aie00740
Organism: Arcobacter iocasae (Prokaryotes > Bacteria > Campylobacterota > Arcobacter)
Genes are placed on KEGG's reference pathway by orthology. The organism may not use every step.
Only part of this genome's gene assignments is listed here.
Class: Metabolism > Metabolism of cofactors and vitamins

Reactions
* GTP => 2,5-Diamino-6-(5-phospho-D-ribosylamino)pyrimidin-4(3H)-one. GTP + 4 H2O <=> Formate + 2,5-Diamino-6-(5-phospho-D-ribosylamino)pyrimidin-4(3H)-one + 2 Orthophosphate (R00425, EC 3.5.4.25). Catalysed by GTP cyclohydrolase II: ribA (LXN10_14890).
* 2,5-Diamino-6-(5-phospho-D-ribosylamino)pyrimidin-4(3H)-one => 5-Amino-6-(5'-phosphoribosylamino)uracil. 2,5-Diamino-6-(5-phospho-D-ribosylamino)pyrimidin-4(3H)-one + H2O <=> 5-Amino-6-(5'-phosphoribosylamino)uracil + Ammonia (R03459, EC 3.5.4.26). Catalysed by diaminohydroxyphosphoribosylaminopyrimidine deaminase / 5-amino-6-(5-phosphoribosylamino)uracil reductase: ribD (LXN10_08990).
* 5-Amino-6-(5'-phosphoribosylamino)uracil => 5-Amino-6-(5'-phospho-D-ribitylamino)uracil. 5-Amino-6-(5'-phospho-D-ribitylamino)uracil + NADP+ <=> 5-Amino-6-(5'-phosphoribosylamino)uracil + NADPH + H+ (R03458, EC 1.1.1.193). Catalysed by diaminohydroxyphosphoribosylaminopyrimidine deaminase / 5-amino-6-(5-phosphoribosylamino)uracil reductase: ribD.
* 5-Amino-6-(1-D-ribitylamino)uracil + L-3,4-Dihydroxybutan-2-one 4-phosphate => 6,7-Dimethyl-8-(D-ribityl)lumazine. 5-Amino-6-(1-D-ribitylamino)uracil + L-3,4-Dihydroxybutan-2-one 4-phosphate <=> 6,7-Dimethyl-8-(D-ribityl)lumazine + 2 H2O + Orthophosphate (R04457, EC 2.5.1.78). Catalysed by 6,7-dimethyl-8-ribityllumazine synthase: ribH (LXN10_02135).
* Reduced FMN => Dimethylbenzimidazole. Reduced FMN + Oxygen <=> Dimethylbenzimidazole + D-Erythrose 4-phosphate + H2O (R09083, EC 1.13.11.79). Catalysed by 5,6-dimethylbenzimidazole synthase: bluB (LXN10_15515).
